Organism: Solitalea canadensis DSM 3403, genome GCF_000242635.2 (Bacteroidota); 9 of 9 orthologous groups of one pathway present.

- LpxA, Acyl-[acyl carrier protein]--UDP-N-acetylglucosamine O-acyltransferase (COG1043; EC 2.3.1.129): SOLCA_RS07505 (WP_014679842.1, 257 aa), SOLCA_RS20010 (WP_014682296.1, 260 aa)
  a (3R)-hydroxyacyl-[ACP] + UDP-N-acetyl-alpha-D-glucosamine = a UDP-3-O-[(3R)-3-hydroxyacyl]-N-acetyl-alpha-D-glucosamine + holo-[ACP]
- LpxC, UDP-3-O-acyl-N-acetylglucosamine deacetylase (COG0774; EC 3.5.1.108): SOLCA_RS20015 (WP_014682297.1, 466 aa)
  a UDP-3-O-[(3R)-3-hydroxyacyl]-N-acetyl-alpha-D-glucosamine + H2O = a UDP-3-O-[(3R)-3-hydroxyacyl]-alpha-D-glucosamine + acetate
- LpxD, UDP-3-O-[3-hydroxymyristoyl] glucosamine N-acyltransferase (COG1044; EC 2.3.1.191): SOLCA_RS20020 (WP_042481743.1, 346 aa)
  a UDP-3-O-[(3R)-3-hydroxyacyl]-alpha-D-glucosamine + a (3R)-hydroxyacyl-[ACP] = a UDP-2-N,3-O-bis[(3R)-3-hydroxyacyl]-alpha-D-glucosamine + holo-[ACP] + H(+)
- LpxB, Lipid A disaccharide synthetase (COG0763; EC 2.4.1.182): SOLCA_RS14015 (WP_014681119.1, 371 aa)
  a lipid X + a UDP-2-N,3-O-bis[(3R)-3-hydroxyacyl]-alpha-D-glucosamine = a lipid A disaccharide + UDP + H(+)
- LpxK, Tetraacyldisaccharide-1-P 4'-kinase (Lipid A 4'-kinase) (COG1663; EC 2.7.1.130): SOLCA_RS14510 (WP_014681219.1, 353 aa)
  a lipid A disaccharide + ATP = a lipid IVA + ADP + H(+)
- KdsA, 3-deoxy-D-manno-octulosonic acid (KDO) 8-phosphate synthase (COG2877; EC 2.5.1.55): SOLCA_RS09310 (WP_014680195.1, 268 aa)
  D-arabinose 5-phosphate + phosphoenolpyruvate + H2O = 3-deoxy-alpha-D-manno-2-octulosonate-8-phosphate + phosphate
- KdsB, CMP-2-keto-3-deoxyoctulosonic acid synthetase (COG1212; EC 2.7.7.38): SOLCA_RS10305 (WP_014680388.1, 241 aa), SOLCA_RS17500 (WP_014681799.1, 241 aa)
  3-deoxy-alpha-D-manno-oct-2-ulosonate + CTP = CMP-3-deoxy-beta-D-manno-octulosonate + diphosphate
- KdtA, 3-deoxy-D-manno-octulosonic-acid transferase (COG1519; EC 2.4.99.12;EC 2.4.99.13): SOLCA_RS21935 (WP_014682689.1, 412 aa)
  a lipid IVA + CMP-3-deoxy-beta-D-manno-octulosonate = an alpha-Kdo-(2->6)-lipid IVA + CMP + H(+); an alpha-Kdo-(2->6)-lipid IVA + CMP-3-deoxy-beta-D-manno-octulosonate = an alpha-Kdo-(2->4)-alpha-Kdo-(2->6)-lipid IVA + CMP + H(+)
- LpxP, Palmitoleoyl-ACP: Kdo2-lipid-IV acyltransferase (COG1560; EC 2.3.1.242): SOLCA_RS06340 (WP_014679619.1, 334 aa), SOLCA_RS08995 (WP_014680131.1, 285 aa)
  (9Z)-hexadecenoyl-[ACP] + alpha-Kdo-(2->4)-alpha-Kdo-(2->6)-lipid IVA (E. coli) = (9Z)-hexadecenoyl-(Kdo)2-lipid IVA (E. coli) + holo-[ACP]

Pathway or system: Lipid A biosynthesis.
